Organism: Corynebacterium mustelae. Proteins placed by automatic annotation (unreviewed entries).

Sub-pathway: 5-phospho-alpha-D-ribose 1-diphosphate from D-ribose 5-phosphate (route I)
Step 1 of 1: ribose-phosphate diphosphokinase (EC 2.7.6.1). Genes: prs (CMUST_05415, A0A0G3GW64)
  D-ribose 5-phosphate + ATP = 5-phospho-alpha-D-ribose 1-diphosphate + AMP + H(+) [RHEA:15609]

Pathway: 5-phospho-alpha-D-ribose 1-diphosphate biosynthesis (metabolic intermediate biosynthesis) in Corynebacterium mustelae.
